Organism: Labedella endophytica. Proteins placed by automatic annotation (unreviewed entries).

Member: molybdopterin molybdotransferase (EC 2.10.1.1). Genes: ELQ94_05155 (A0A3S0XZX1)
  adenylyl-molybdopterin + molybdate = Mo-molybdopterin + AMP + H(+) [RHEA:35047]
Member: GTP 3',8-cyclase (EC 4.1.99.22). Genes: moaA (ELQ94_05175, A0A433JSG4)
  GTP + AH2 + S-adenosyl-L-methionine = (8S)-3',8-cyclo-7,8-dihydroguanosine 5'-triphosphate + 5'-deoxyadenosine + L-methionine + A + H(+) [RHEA:49576]
Member: cyclic pyranopterin monophosphate synthase (EC 4.6.1.17). Genes: moaC (ELQ94_05160, A0A3S0WY66)
  (8S)-3',8-cyclo-7,8-dihydroguanosine 5'-triphosphate = cyclic pyranopterin phosphate + diphosphate [RHEA:49580]

Pathway: molybdopterin biosynthesis (cofactor biosynthesis) in Labedella endophytica.
